Fructose and mannose metabolism - Blautia producta DSM 935
KEGG pathway bcoc00051
Organism: Blautia producta DSM 935 (Prokaryotes > Bacteria > Clostridia > Blautia)
The steps and any description are KEGG's general ones. This genome's genes are matched to them by orthology.
Class: Metabolism > Carbohydrate metabolism

## Reactions
  D-Fructose 6-phosphate <=> D-Mannose 6-phosphate. D-Mannose 6-phosphate <=> D-Fructose 6-phosphate (R00772, EC 5.3.1.8). Catalysed by mannose-6-phosphate isomerase: manA (BLCOC_19830).
  D-Fructose => D-Fructose 6-phosphate. ATP + D-Fructose <=> ADP + D-Fructose 6-phosphate (R00760, EC 2.7.1.4). Catalysed by fructokinase: scrK (BLCOC_46680).
  D-Fructose 6-phosphate => D-Fructose 1,6-bisphosphate. ATP + D-Fructose 6-phosphate <=> ADP + D-Fructose 1,6-bisphosphate (R00756, EC 2.7.1.11). Catalysed by 6-phosphofructokinase 1: pfkA (BLCOC_01460); ATP-dependent phosphofructokinase / diphosphate-dependent phosphofructokinase: pfp_1 (BLCOC_04040), pfkA2 (BLCOC_05780), pfp_2 (BLCOC_23540), pfp_3 (BLCOC_39150).
  D-Fructose 1,6-bisphosphate => D-Fructose 6-phosphate. D-Fructose 1,6-bisphosphate + H2O <=> D-Fructose 6-phosphate + Orthophosphate (R00762, EC 3.1.3.11). Catalysed by fructose-1,6-bisphosphatase III: fbp (BLCOC_24470).
  D-Fructose 6-phosphate <=> D-Fructose 1,6-bisphosphate. Diphosphate + D-Fructose 6-phosphate <=> Orthophosphate + D-Fructose 1,6-bisphosphate (R00764, EC 2.7.1.90). Catalysed by ATP-dependent phosphofructokinase / diphosphate-dependent phosphofructokinase: pfp_1, pfkA2, pfp_2, pfp_3.
  D-Fructose 1,6-bisphosphate <=> D-Glyceraldehyde 3-phosphate. D-Fructose 1,6-bisphosphate <=> Glycerone phosphate + D-Glyceraldehyde 3-phosphate (R01068, EC 4.1.2.13). Catalysed by fructose-bisphosphate aldolase, class I: fda (BLCOC_25260); fructose-bisphosphate aldolase, class II: fba_1 (BLCOC_04050), fba_2 (BLCOC_12590), fba_4 (BLCOC_23600), fba_5 (BLCOC_46090).
  D-Glyceraldehyde 3-phosphate <=> Glycerone phosphate (R01015, EC 5.3.1.1). Catalysed by triosephosphate isomerase (TIM): tpiA_1 (BLCOC_36640), tpiA_2 (BLCOC_52630).
  D-Fructose 1-phosphate <=> Glycerone phosphate + D-Glyceraldehyde (R02568, EC 4.1.2.13). Catalysed by fructose-bisphosphate aldolase, class I: fda; fructose-bisphosphate aldolase, class II: fba_1, fba_2, fba_4, fba_5.
  D-Fructose 1-phosphate => D-Fructose 1,6-bisphosphate. ATP + D-Fructose 1-phosphate <=> ADP + D-Fructose 1,6-bisphosphate (R13203, EC 2.7.1.56). Catalysed by 1-phosphofructokinase: lacC (BLCOC_51470).
  D-Fructose => D-Fructose 1-phosphate. Protein N(pi)-phospho-L-histidine + D-Fructose <=> Protein histidine + D-Fructose 1-phosphate (R03232, EC 2.7.1.202). Catalysed by fructose PTS system EIIBC or EIIC component: fruA (BLCOC_51460).
  L-Rhamnose <=> L-Rhamnulose (R02437, EC 5.3.1.14). Catalysed by L-rhamnose isomerase: rhaA (BLCOC_10670).
  L-Rhamnulose => L-Rhamnulose 1-phosphate. ATP + L-Rhamnulose <=> ADP + L-Rhamnulose 1-phosphate (R03014, EC 2.7.1.5). Catalysed by rhamnulokinase: rhaB_1 (BLCOC_10660), rhaB_2 (BLCOC_14650).
  L-Rhamnulose 1-phosphate => (S)-Lactaldehyde + Glycerone phosphate. L-Rhamnulose 1-phosphate <=> Glycerone phosphate + (S)-Lactaldehyde (R02263, EC 4.1.2.19). Catalysed by rhamnulose-1-phosphate aldolase: rhaD (BLCOC_10680).
  D-Sorbitol <=> D-Fructose. D-Sorbitol + NAD+ <=> D-Fructose + NADH + H+ (R00875, EC 1.1.1.14). Catalysed by L-iditol 2-dehydrogenase: ydjJ_2 (BLCOC_16060), gatD_1 (BLCOC_18180), gutB_2 (BLCOC_32550).
  L-Fucose <=> L-Fuculose (R03163, EC 5.3.1.25, 5.3.1.3). Catalysed by L-fucose/D-arabinose isomerase: fucI (BLCOC_14640).
  L-Fuculose 1-phosphate => (S)-Lactaldehyde + Glycerone phosphate. L-Fuculose 1-phosphate <=> Glycerone phosphate + (S)-Lactaldehyde (R02262, EC 4.1.2.17). Catalysed by L-fuculose-phosphate aldolase: fucA (BLCOC_14660), drdA (BLCOC_53820).
  D-Allose => D-Allose 6-phosphate. ATP + D-Allose <=> ADP + D-Allose 6-phosphate (R03576, EC 2.7.1.55). Catalysed by allose kinase: alsK (BLCOC_00580).
  D-Allose 6-phosphate <=> D-Allulose 6-phosphate (R09030, EC 5.3.1.6). Catalysed by ribose 5-phosphate isomerase B: ywlF_1 (BLCOC_04030), ywlF_2 (BLCOC_15570), rpiB (BLCOC_54150).
  alpha-L-Fucopyranose <=> beta-L-Fucopyranose (R10764, EC 5.1.3.29). Catalysed by L-fucose mutarotase: fucU (BLCOC_14670).
